Transport, Inner Membrane in Ehrlichia muris AS145
Subsystem of EMBL GEMs Ehrlichia muris AS145, a genome-scale metabolic model of Ehrlichia muris AS145. It holds 45 reactions and 8 genes.
The model file names no subsystems; reactions are grouped by the subsystem or pathway that their identifiers have in BiGG, VMH, KEGG or MetaCyc, so a group may be only a fragment of its pathway.

reaction | equation | compartment | EC | gene rule | PMID
12DGR120tipp: 1,2 diacylglycerol transport via flipping (periplasm to cytoplasm, n-C12:0) | 1,2-Diacyl-sn-glycerol (didodecanoyl, n-C12:0) [periplasm] -> 1,2-Diacyl-sn-glycerol (didodecanoyl, n-C12:0) [cytosol] | several | - | - | -
12DGR141tipp: 1,2 diacylglycerol transport via flipping (periplasm to cytoplasm, n-C14:1) | 1,2-Diacyl-sn-glycerol (ditetradec-7-enoyl, n-C14:1) [periplasm] -> 1,2-Diacyl-sn-glycerol (ditetradec-7-enoyl, n-C14:1) [cytosol] | several | - | - | -
12DGR181tipp: 1,2 diacylglycerol transport via flipping (periplasm to cytoplasm, n-C18:1) | 1,2-Diacyl-sn-glycerol (dioctadec-11-enoyl, n-C18:1) [periplasm] -> 1,2-Diacyl-sn-glycerol (dioctadec-11-enoyl, n-C18:1) [cytosol] | several | - | - | -
2AGPE161tipp: 2-Acyl-sn-glycero-3-phosphoethanolamine (n-C16:1) transporter via facilitated diffusion (periplasm) | 2-Acyl-sn-glycero-3-phosphoethanolamine (n-C16:1) [periplasm] -> 2-Acyl-sn-glycero-3-phosphoethanolamine (n-C16:1) [cytosol] | several | - | - | -
2AGPG140tipp: 2-Acyl-sn-glycero-3-phosphoglycerol (n-C14:0) transporter via facilitated diffusion (periplasm) | 2-Acyl-sn-glycero-3-phosphoglycerol (n-C14:0) [periplasm] -> 2-Acyl-sn-glycero-3-phosphoglycerol (n-C14:0) [cytosol] | several | - | - | -
2AGPG141tipp: 2-Acyl-sn-glycero-3-phosphoglycerol (n-C14:1) transporter via facilitated diffusion (periplasm) | 2-Acyl-sn-glycero-3-phosphoglycerol (n-C14:1) [periplasm] -> 2-Acyl-sn-glycero-3-phosphoglycerol (n-C14:1) [cytosol] | several | - | - | -
CRNt2rpp: L-carnitine outward transport (H+ antiport) | L-Carnitine [periplasm] + H+ [periplasm] <-> L-Carnitine [cytosol] + H+ [cytosol] | several | - | WP_024071764.1 or WP_024071900.1 | -
CTBTabcpp: Crotonobetaine transport via ABC system (periplasm) | ATP [cytosol] + H2O [cytosol] + Crotonobetaine [periplasm] -> ADP [cytosol] + Crotonobetaine [cytosol] + H+ [cytosol] + Phosphate [cytosol] | several | - | - | -
CTBTt2rpp: Cronobetaine outward transport (H+ antiport) | Crotonobetaine [periplasm] + H+ [periplasm] <-> Crotonobetaine [cytosol] + H+ [cytosol] | several | - | WP_024071764.1 or WP_024071900.1 | -
FE2Gabcpp: Iron (II) transport via ABC system (GTP) (periplasm) | GTP [cytosol] + H2O [cytosol] + Fe2+ [periplasm] -> Fe2+ [cytosol] + GDP [cytosol] + H+ [cytosol] + Phosphate [cytosol] | several | - | WP_024071732.1 | -
FE3Gabcpp: Iron (III) transport via ABC system (GTP) (periplasm) | GTP [cytosol] + H2O [cytosol] + Fe3+ [periplasm] -> Fe3+ [cytosol] + GDP [cytosol] + H+ [cytosol] + Phosphate [cytosol] | several | - | WP_024071732.1 | -
FEENTER2tpp: Enterochelin transport2 via ABC system periplasm | ATP [cytosol] + Enterochelin [cytosol] + H2O [cytosol] -> ADP [cytosol] + H+ [cytosol] + Phosphate [cytosol] + Enterochelin [periplasm] | several | - | WP_024072250.1 | -
GLUt2rpp: L-glutamate transport via proton symport, reversible (periplasm) | L-Glutamate [periplasm] + H+ [periplasm] <-> L-Glutamate [cytosol] + H+ [cytosol] | several | - | WP_044171456.1 | -
GLYBt2pp: Glycine betaine transport via proton symport (periplasm) | Glycine betaine [periplasm] + H+ [periplasm] -> Glycine betaine [cytosol] + H+ [cytosol] | several | - | WP_024071764.1 | -
H2Otpp: H2O transport via diffusion (periplasm) | H2O [periplasm] <-> H2O [cytosol] | several | - | none (spontaneous) | -
LEUt2rpp: L-leucine reversible transport via proton symport (periplasm) | H+ [periplasm] + L-Leucine [periplasm] <-> H+ [cytosol] + L-Leucine [cytosol] | several | - | - | -
PE120abcpp: Phosphatidylethanolamine transport via ABC system (n-C12:0, periplasm) | ATP [cytosol] + H2O [cytosol] + Phosphatidylethanolamine (didodecanoyl, n-C12:0) [cytosol] -> ADP [cytosol] + H+ [cytosol] + Phosphate [cytosol] + Phosphatidylethanolamine (didodecanoyl, n-C12:0) [periplasm] | several | - | WP_024072250.1 or WP_024072307.1 | -
PE140abcpp: Phosphatidylethanolamine transport via ABC system (n-C14:0, periplasm) | ATP [cytosol] + H2O [cytosol] + Phosphatidylethanolamine (ditetradecanoyl, n-C14:0) [cytosol] -> ADP [cytosol] + H+ [cytosol] + Phosphate [cytosol] + Phosphatidylethanolamine (ditetradecanoyl, n-C14:0) [periplasm] | several | - | WP_024072250.1 or WP_024072307.1 | -
PE141abcpp: Phosphatidylethanolamine transport via ABC system (n-C14:1, periplasm) | ATP [cytosol] + H2O [cytosol] + Phosphatidylethanolamine (ditetradec-7-enoyl, n-C14:1) [cytosol] -> ADP [cytosol] + H+ [cytosol] + Phosphate [cytosol] + Phosphatidylethanolamine (ditetradec-7-enoyl, n-C14:1) [periplasm] | several | - | WP_024072250.1 or WP_024072307.1 | -
PE160abcpp: Phosphatidylethanolamine transport via ABC system (n-C16:0, periplasm) | ATP [cytosol] + H2O [cytosol] + Phosphatidylethanolamine (dihexadecanoyl, n-C16:0) [cytosol] -> ADP [cytosol] + H+ [cytosol] + Phosphate [cytosol] + Phosphatidylethanolamine (dihexadecanoyl, n-C16:0) [periplasm] | several | - | WP_024072250.1 or WP_024072307.1 | -
PE161abcpp: Phosphatidylethanolamine transport via ABC system (n-C16:1, periplasm) | ATP [cytosol] + H2O [cytosol] + Phosphatidylethanolamine (dihexadec-9enoyl, n-C16:1) [cytosol] -> ADP [cytosol] + H+ [cytosol] + Phosphate [cytosol] + Phosphatidylethanolamine (dihexadec-9enoyl, n-C16:1) [periplasm] | several | - | WP_024072250.1 or WP_024072307.1 | -
PE180abcpp: Phosphatidylethanolamine transport via ABC system (n-C18:0, periplasm) | ATP [cytosol] + H2O [cytosol] + Phosphatidylethanolamine (dioctadecanoyl, n-C18:0) [cytosol] -> ADP [cytosol] + H+ [cytosol] + Phosphate [cytosol] + Phosphatidylethanolamine (dioctadecanoyl, n-C18:0) [periplasm] | several | - | WP_024072250.1 or WP_024072307.1 | -
PE181abcpp: Phosphatidylethanolamine transport via ABC system (n-C18:1, periplasm) | ATP [cytosol] + H2O [cytosol] + Phosphatidylethanolamine (dioctadec-11-enoyl, n-C18:1) [cytosol] -> ADP [cytosol] + H+ [cytosol] + Phosphate [cytosol] + Phosphatidylethanolamine (dioctadec-11-enoyl, n-C18:1) [periplasm] | several | - | WP_024072250.1 or WP_024072307.1 | -
PG120abcpp: Phosphatidylglycerol transport via ABC system (n-C12:0, periplasm) | ATP [cytosol] + H2O [cytosol] + Phosphatidylglycerol (didodecanoyl, n-C12:0) [cytosol] -> ADP [cytosol] + H+ [cytosol] + Phosphate [cytosol] + Phosphatidylglycerol (didodecanoyl, n-C12:0) [periplasm] | several | - | WP_024072250.1 or WP_024072307.1 | -
PG140abcpp: Phosphatidylglycerol transport via ABC system (n-C14:0, periplasm) | ATP [cytosol] + H2O [cytosol] + Phosphatidylglycerol (ditetradecanoyl, n-C14:0) [cytosol] -> ADP [cytosol] + H+ [cytosol] + Phosphate [cytosol] + Phosphatidylglycerol (ditetradecanoyl, n-C14:0) [periplasm] | several | - | WP_024072250.1 or WP_024072307.1 | -
PG141abcpp: Phosphatidylglycerol transport via ABC system (n-C14:1, periplasm) | ATP [cytosol] + H2O [cytosol] + Phosphatidylglycerol (ditetradec-7-enoyl, n-C14:1) [cytosol] -> ADP [cytosol] + H+ [cytosol] + Phosphate [cytosol] + Phosphatidylglycerol (ditetradec-7-enoyl, n-C14:1) [periplasm] | several | - | WP_024072250.1 or WP_024072307.1 | -
PG160abcpp: Phosphatidylglycerol transport via ABC system (n-C16:0, periplasm) | ATP [cytosol] + H2O [cytosol] + Phosphatidylglycerol (dihexadecanoyl, n-C16:0) [cytosol] -> ADP [cytosol] + H+ [cytosol] + Phosphate [cytosol] + Phosphatidylglycerol (dihexadecanoyl, n-C16:0) [periplasm] | several | - | WP_024072250.1 or WP_024072307.1 | -
PG161abcpp: Phosphatidylglycerol transport via ABC system (n-C16:1, periplasm) | ATP [cytosol] + H2O [cytosol] + Phosphatidylglycerol (dihexadec-9-enoyl, n-C16:1) [cytosol] -> ADP [cytosol] + H+ [cytosol] + Phosphate [cytosol] + Phosphatidylglycerol (dihexadec-9-enoyl, n-C16:1) [periplasm] | several | - | WP_024072250.1 or WP_024072307.1 | -
PG180abcpp: Phosphatidylglycerol transport via ABC system (n-C18:0, periplasm) | ATP [cytosol] + H2O [cytosol] + Phosphatidylglycerol (dioctadecanoyl, n-C18:0) [cytosol] -> ADP [cytosol] + H+ [cytosol] + Phosphate [cytosol] + Phosphatidylglycerol (dioctadecanoyl, n-C18:0) [periplasm] | several | - | WP_024072250.1 or WP_024072307.1 | -
PG181abcpp: Phosphatidylglycerol transport via ABC system (n-C18:1, periplasm) | ATP [cytosol] + H2O [cytosol] + Phosphatidylglycerol (dioctadec-11-enoyl, n-C18:1) [cytosol] -> ADP [cytosol] + H+ [cytosol] + Phosphate [cytosol] + Phosphatidylglycerol (dioctadec-11-enoyl, n-C18:1) [periplasm] | several | - | WP_024072250.1 or WP_024072307.1 | -
PGP120abcpp: Phosphatidylglycerophosphate transport via ABC system (n-C12:0, periplasm) | ATP [cytosol] + H2O [cytosol] + Phosphatidylglycerophosphate (didodecanoyl, n-C12:0) [cytosol] -> ADP [cytosol] + H+ [cytosol] + Phosphate [cytosol] + Phosphatidylglycerophosphate (didodecanoyl, n-C12:0) [periplasm] | several | - | WP_024072250.1 or WP_024072307.1 | -
PGP140abcpp: Phosphatidylglycerophosphate transport via ABC system (n-C14:0, periplasm) | ATP [cytosol] + H2O [cytosol] + Phosphatidylglycerophosphate (ditetradecanoyl, n-C14:0) [cytosol] -> ADP [cytosol] + H+ [cytosol] + Phosphate [cytosol] + Phosphatidylglycerophosphate (ditetradecanoyl, n-C14:0) [periplasm] | several | - | WP_024072250.1 or WP_024072307.1 | -
PGP141abcpp: Phosphatidylglycerophosphate transport via ABC system (n-C14:1, periplasm) | ATP [cytosol] + H2O [cytosol] + Phosphatidylglycerophosphate (ditetradec-7-enoyl, n-C14:1) [cytosol] -> ADP [cytosol] + H+ [cytosol] + Phosphate [cytosol] + Phosphatidylglycerophosphate (ditetradec-7-enoyl, n-C14:1) [periplasm] | several | - | WP_024072250.1 or WP_024072307.1 | -
PGP160abcpp: Phosphatidylglycerophosphate transport via ABC system (n-C16:0, periplasm) | ATP [cytosol] + H2O [cytosol] + Phosphatidylglycerophosphate (dihexadecanoyl, n-C16:0) [cytosol] -> ADP [cytosol] + H+ [cytosol] + Phosphate [cytosol] + Phosphatidylglycerophosphate (dihexadecanoyl, n-C16:0) [periplasm] | several | - | WP_024072250.1 or WP_024072307.1 | -
PGP161abcpp: Phosphatidylglycerophosphate transport via ABC system (n-C16:1, periplasm) | ATP [cytosol] + H2O [cytosol] + Phosphatidylglycerophosphate (dihexadec-9-enoyl, n-C16:1) [cytosol] -> ADP [cytosol] + H+ [cytosol] + Phosphate [cytosol] + Phosphatidylglycerophosphate (dihexadec-9-enoyl, n-C16:1) [periplasm] | several | - | WP_024072250.1 or WP_024072307.1 | -
PGP180abcpp: Phosphatidylglycerophosphate transport via ABC system (n-C18:0, periplasm) | ATP [cytosol] + H2O [cytosol] + Phosphatidylglycerophosphate (dioctadecanoyl, n-C18:0) [cytosol] -> ADP [cytosol] + H+ [cytosol] + Phosphate [cytosol] + Phosphatidylglycerophosphate (dioctadecanoyl, n-C18:0) [periplasm] | several | - | WP_024072250.1 or WP_024072307.1 | -
PGP181abcpp: Phosphatidylglycerophosphate transport via ABC system (n-C18:1, periplasm) | ATP [cytosol] + H2O [cytosol] + Phosphatidylglycerophosphate (dioctadec-11-enoyl, n-C18:1) [cytosol] -> ADP [cytosol] + H+ [cytosol] + Phosphate [cytosol] + Phosphatidylglycerophosphate (dioctadec-11-enoyl, n-C18:1) [periplasm] | several | - | WP_024072250.1 or WP_024072307.1 | -
PROt2rpp: L-proline reversible transport via proton symport (periplasm) | H+ [periplasm] + L-Proline [periplasm] <-> H+ [cytosol] + L-Proline [cytosol] | several | - | WP_024071764.1 or WP_024071900.1 | -
PTRCabcpp: Putrescine transport via ABC system (periplasm) | ATP [cytosol] + H2O [cytosol] + Putrescine [periplasm] -> ADP [cytosol] + H+ [cytosol] + Phosphate [cytosol] + Putrescine [cytosol] | several | 3.6.3.31 | WP_024071688.1 | -
SALCHS4abcpp: Salmochelin S4 transport via ABC system periplasm | ATP [cytosol] + H2O [cytosol] + Salmochelin-S4 [cytosol] -> ADP [cytosol] + H+ [cytosol] + Phosphate [cytosol] + Salmochelin-S4 [periplasm] | several | - | WP_024072250.1 | -
SERt2rpp: L-serine reversible transport via proton symport (periplasm) | H+ [periplasm] + L-Serine [periplasm] <-> H+ [cytosol] + L-Serine [cytosol] | several | - | - | -
CRNDt2rpp: D-carnitine outward transport (H+ antiport) | D-Carnitine [periplasm] + H+ [periplasm] <-> D-Carnitine [cytosol] + H+ [cytosol] | several | - | WP_024071764.1 or WP_024071900.1 | -
CRNt8pp: L-carnitine/D-carnitine antiporter (periplasm) | D-Carnitine [cytosol] + L-Carnitine [periplasm] -> L-Carnitine [cytosol] + D-Carnitine [periplasm] | several | - | - | -
INDOLEt2pp: Indole transport via proton symport, irreversible (periplasm) | H+ [cytosol] + Indole [cytosol] -> H+ [periplasm] + Indole [periplasm] | several | - | WP_024072142.1 | -
INDOLEt2rpp: Indole transport via proton symport, reversible (periplasm) | H+ [periplasm] + Indole [periplasm] <-> H+ [cytosol] + Indole [cytosol] | several | - | - | -